Organism: Daucus carota
Source: MapMan bin assignment (PLAZA 5.0)

Genes assigned to this bin (7):
DCAR_002833 DCAR_030519 DCAR_002470 DCAR_027066 DCAR_005312 DCAR_014941 DCAR_027650

MapMan bin: Carbohydrate metabolism > nucleotide sugar biosynthesis > UDP-D-xylose biosynthesis > UDP-D-glucuronic acid decarboxylase
Identifier: 3.13.5.1
Parent bin: Carbohydrate metabolism > nucleotide sugar biosynthesis > UDP-D-xylose biosynthesis
